Pathway: Purine metabolism - Shewanella marisflavi
KEGG pathway smav00230
Organism: Shewanella marisflavi (Prokaryotes > Bacteria > other Gammaproteobacteria > Shewanella)
Projected from a reference pathway through KEGG orthologs, so not all of it need apply to this organism.
Class: Metabolism > Nucleotide metabolism

De novo purine biosynthesis, PRPP + glutamine => IMP (module M00048, complete in this genome):
1. 5-Phospho-alpha-D-ribose 1-diphosphate + L-Glutamine => 5-Phosphoribosylamine. 5-Phosphoribosylamine + Diphosphate + L-Glutamate <=> L-Glutamine + 5-Phospho-alpha-D-ribose 1-diphosphate + H2O (R01072, EC 2.4.2.14). Catalysed by amidophosphoribosyltransferase: CFF01_07815.
2. 5-Phosphoribosylamine => 5'-Phosphoribosylglycinamide. ATP + 5-Phosphoribosylamine + Glycine <=> ADP + Orthophosphate + 5'-Phosphoribosylglycinamide (R04144, EC 6.3.4.13). Catalysed by phosphoribosylamine---glycine ligase: CFF01_16765.
3. 5'-Phosphoribosylglycinamide => 5'-Phosphoribosyl-N-formylglycinamide. 10-Formyltetrahydrofolate + 5'-Phosphoribosylglycinamide <=> Tetrahydrofolate + 5'-Phosphoribosyl-N-formylglycinamide (R04325, EC 2.1.2.2). Catalysed by phosphoribosylglycinamide formyltransferase 1: CFF01_11785. Alternatively: Formate + ATP + 5'-Phosphoribosylglycinamide <=> ADP + Orthophosphate + 5'-Phosphoribosyl-N-formylglycinamide (R06974, EC 6.3.1.21). Catalysed by phosphoribosylglycinamide formyltransferase 2: CFF01_15065.
4. 5'-Phosphoribosyl-N-formylglycinamide => 2-(Formamido)-N1-(5'-phosphoribosyl)acetamidine. ATP + 5'-Phosphoribosyl-N-formylglycinamide + L-Glutamine + H2O <=> ADP + Orthophosphate + 2-(Formamido)-N1-(5'-phosphoribosyl)acetamidine + L-Glutamate (R04463, EC 6.3.5.3). Catalysed by phosphoribosylformylglycinamidine synthase: CFF01_12960.
5. 2-(Formamido)-N1-(5'-phosphoribosyl)acetamidine => Aminoimidazole ribotide. ATP + 2-(Formamido)-N1-(5'-phosphoribosyl)acetamidine <=> ADP + Orthophosphate + Aminoimidazole ribotide (R04208, EC 6.3.3.1). Catalysed by phosphoribosylformylglycinamidine cyclo-ligase: CFF01_11780.
6. Aminoimidazole ribotide => 5-Carboxyamino-1-(5-phospho-D-ribosyl)imidazole. ATP + Aminoimidazole ribotide + HCO3- <=> ADP + Orthophosphate + 5-Carboxyamino-1-(5-phospho-D-ribosyl)imidazole (R07404, EC 6.3.4.18). Catalysed by 5-(carboxyamino)imidazole ribonucleotide synthase: CFF01_13135.
7. 5-Carboxyamino-1-(5-phospho-D-ribosyl)imidazole <=> 1-(5-Phospho-D-ribosyl)-5-amino-4-imidazolecarboxylate (R07405, EC 5.4.99.18). Catalysed by 5-(carboxyamino)imidazole ribonucleotide mutase: purE (CFF01_13140), purE (CFF01_13215).
8. 1-(5-Phospho-D-ribosyl)-5-amino-4-imidazolecarboxylate <=> 1-(5'-Phosphoribosyl)-5-amino-4-(N-succinocarboxamide)-imidazole. ATP + 1-(5-Phospho-D-ribosyl)-5-amino-4-imidazolecarboxylate + L-Aspartate <=> ADP + Orthophosphate + 1-(5'-Phosphoribosyl)-5-amino-4-(N-succinocarboxamide)-imidazole (R04591, EC 6.3.2.6). Catalysed by phosphoribosylaminoimidazole-succinocarboxamide synthase: CFF01_08165.
9. 1-(5'-Phosphoribosyl)-5-amino-4-(N-succinocarboxamide)-imidazole <=> 1-(5'-Phosphoribosyl)-5-amino-4-imidazolecarboxamide. 1-(5'-Phosphoribosyl)-5-amino-4-(N-succinocarboxamide)-imidazole <=> Fumarate + 1-(5'-Phosphoribosyl)-5-amino-4-imidazolecarboxamide (R04559, EC 4.3.2.2). Catalysed by adenylosuccinate lyase: CFF01_11555.
10. 1-(5'-Phosphoribosyl)-5-amino-4-imidazolecarboxamide => 1-(5'-Phosphoribosyl)-5-formamido-4-imidazolecarboxamide. 10-Formyltetrahydrofolate + 1-(5'-Phosphoribosyl)-5-amino-4-imidazolecarboxamide <=> Tetrahydrofolate + 1-(5'-Phosphoribosyl)-5-formamido-4-imidazolecarboxamide (R04560, EC 2.1.2.3). Catalysed by phosphoribosylaminoimidazolecarboxamide formyltransferase / IMP cyclohydrolase: purH (CFF01_16760).
11. 1-(5'-Phosphoribosyl)-5-formamido-4-imidazolecarboxamide <=> IMP. IMP + H2O <=> 1-(5'-Phosphoribosyl)-5-formamido-4-imidazolecarboxamide (R01127, EC 3.5.4.10). Catalysed by phosphoribosylaminoimidazolecarboxamide formyltransferase / IMP cyclohydrolase: purH.

Guanine ribonucleotide biosynthesis, IMP => GDP,GTP (module M00050, complete in this genome):
1. IMP => Xanthosine 5'-phosphate. IMP + NAD+ + H2O <=> Xanthosine 5'-phosphate + NADH + H+ (R01130, EC 1.1.1.205). Catalysed by IMP dehydrogenase: CFF01_12980.
2. Xanthosine 5'-phosphate => GMP. ATP + Xanthosine 5'-phosphate + Ammonia <=> AMP + Diphosphate + GMP (R01230, EC 6.3.5.2). Catalysed by GMP synthase (glutamine-hydrolysing): CFF01_12975. Alternatively: ATP + Xanthosine 5'-phosphate + L-Glutamine + H2O <=> AMP + Diphosphate + GMP + L-Glutamate (R01231, EC 6.3.5.2). Catalysed by GMP synthase (glutamine-hydrolysing): CFF01_12975.
3. GMP <=> GDP. ATP + GMP <=> ADP + GDP (R00332, EC 2.7.4.8). Catalysed by guanylate kinase: CFF01_17205.
4. GDP <=> GTP. ATP + GDP <=> ADP + GTP (R00330, EC 2.7.4.6). Catalysed by nucleoside-diphosphate kinase: CFF01_07775.

Adenine ribonucleotide biosynthesis, IMP => ADP,ATP (module M00049, complete in this genome):
1. IMP => N6-(1,2-Dicarboxyethyl)-AMP. GTP + IMP + L-Aspartate <=> GDP + Orthophosphate + N6-(1,2-Dicarboxyethyl)-AMP (R01135, EC 6.3.4.4). Catalysed by adenylosuccinate synthase: CFF01_16200.
2. N6-(1,2-Dicarboxyethyl)-AMP => AMP. N6-(1,2-Dicarboxyethyl)-AMP <=> Fumarate + AMP (R01083, EC 4.3.2.2). Catalysed by adenylosuccinate lyase: CFF01_11555.
3. AMP <=> ADP. ATP + AMP <=> 2 ADP (R00127, EC 2.7.4.3). Catalysed by adenylate kinase: CFF01_08075.
4. ADP <=> ATP. ATP + NDP <=> ADP + Nucleoside triphosphate (R00331, EC 2.7.4.6). Catalysed by nucleoside-diphosphate kinase: CFF01_07775.

Deoxyribonucleotide biosynthesis, ADP/GDP/CDP/UDP => dATP/dGTP/dCTP/dUTP (module M00053, complete in this genome):
1. ADP => dADP. dADP + Thioredoxin disulfide + H2O <=> Thioredoxin + ADP (R02017, EC 1.17.4.1). Catalysed by ribonucleoside-diphosphate reductase alpha chain: CFF01_09605; ribonucleoside-diphosphate reductase beta chain: CFF01_09610.
2. dADP <=> dATP. ATP + dADP <=> ADP + dATP (R01137, EC 2.7.4.6). Catalysed by nucleoside-diphosphate kinase: CFF01_07775.
3. New starting compound: GDP => dGDP. dGDP + Thioredoxin disulfide + H2O <=> GDP + Thioredoxin (R02019, EC 1.17.4.1). Catalysed by ribonucleoside-diphosphate reductase alpha chain: CFF01_09605; ribonucleoside-diphosphate reductase beta chain: CFF01_09610.
4. dGDP <=> dGTP. ATP + dGDP <=> ADP + dGTP (R01857, EC 2.7.4.6). Catalysed by nucleoside-diphosphate kinase: CFF01_07775.
5. New starting compound: CDP => dCDP. dCDP + Thioredoxin disulfide + H2O <=> Thioredoxin + CDP (R02024, EC 1.17.4.1). Catalysed by ribonucleoside-diphosphate reductase alpha chain: CFF01_09605; ribonucleoside-diphosphate reductase beta chain: CFF01_09610.
6. dCDP => dCTP. ATP + dCDP <=> ADP + dCTP (R02326, EC 2.7.4.6). Catalysed by nucleoside-diphosphate kinase: CFF01_07775.
7. New starting compound: UDP => dUDP. dUDP + Thioredoxin disulfide + H2O <=> Thioredoxin + UDP (R02018, EC 1.17.4.1). Catalysed by ribonucleoside-diphosphate reductase alpha chain: CFF01_09605; ribonucleoside-diphosphate reductase beta chain: CFF01_09610.
8. dUDP => dUTP. ATP + dUDP <=> ADP + dUTP (R02331, EC 2.7.4.6). Catalysed by nucleoside-diphosphate kinase: CFF01_07775.

Adenine ribonucleotide degradation, AMP => Urate (module M00958, partly present):
1. AMP => IMP. Reaction R00181. No gene is listed for this step.
2. IMP => Inosine. IMP + H2O <=> Inosine + Orthophosphate (R01126, EC 3.1.3.5, 3.1.3.-). Catalysed by 5'-nucleotidase: CFF01_13040; 5'-nucleotidase: CFF01_11790; 5'/3'-nucleotidase: CFF01_13345; 5'-nucleotidase / UDP-sugar diphosphatase: ushA (CFF01_14785), ushA (CFF01_08580); GMP/IMP 5'-nucleotidase: CFF01_00595.
3. From the substrate of step 1: AMP => Adenosine. AMP + H2O <=> Adenosine + Orthophosphate (R00183, EC 3.1.3.5). Catalysed by 5'-nucleotidase: CFF01_13040; 5'-nucleotidase: CFF01_11790; 5'/3'-nucleotidase: CFF01_13345; 5'-nucleotidase / UDP-sugar diphosphatase: ushA.
4. Adenosine => Inosine. Adenosine + H2O <=> Inosine + Ammonia (R01560, EC 3.5.4.4). Catalysed by adenosine deaminase: CFF01_18435; purine-nucleoside/S-methyl-5'-thioadenosine phosphorylase / adenosine deaminase: CFF01_04535.
5. Inosine <=> Hypoxanthine. Inosine + Orthophosphate <=> Hypoxanthine + alpha-D-Ribose 1-phosphate (R01863, EC 2.4.2.1). Catalysed by purine-nucleoside phosphorylase: CFF01_14900; purine-nucleoside phosphorylase: deoD (CFF01_05340), deoD (CFF01_01820); purine-nucleoside/S-methyl-5'-thioadenosine phosphorylase / adenosine deaminase: CFF01_04535.
6. Hypoxanthine => Xanthine. Reaction R01768 or R01769. No gene is listed for this step.
7. Xanthine => Urate. Reaction R02103 or R02107. No gene is listed for this step.

Guanine ribonucleotide degradation, GMP => Urate (module M00959, partly present):
1. GMP => Guanosine. GMP + H2O <=> Guanosine + Orthophosphate (R01227, EC 3.1.3.5, 3.1.3.-). Catalysed by 5'-nucleotidase: CFF01_13040; 5'-nucleotidase: CFF01_11790; 5'/3'-nucleotidase: CFF01_13345; 5'-nucleotidase / UDP-sugar diphosphatase: ushA; GMP/IMP 5'-nucleotidase: CFF01_00595.
2. Guanosine <=> Guanine. Guanosine + Orthophosphate <=> Guanine + alpha-D-Ribose 1-phosphate (R02147, EC 2.4.2.1). Catalysed by purine-nucleoside phosphorylase: CFF01_14900; purine-nucleoside phosphorylase: deoD; purine-nucleoside/S-methyl-5'-thioadenosine phosphorylase / adenosine deaminase: CFF01_04535.
3. Guanine => Xanthine. Reaction R01676. No gene is listed for this step.
4. Xanthine => Urate. Reaction R02103 or R02107. No gene is listed for this step.

Further reactions:
  D-Ribose 5-phosphate => 5-Phospho-alpha-D-ribose 1-diphosphate. ATP + D-Ribose 5-phosphate <=> AMP + 5-Phospho-alpha-D-ribose 1-diphosphate (R01049, EC 2.7.6.1). Catalysed by ribose-phosphate pyrophosphokinase: CFF01_04880.
  1-(5'-Phosphoribosyl)-5-amino-4-imidazolecarboxamide <=> 5-Amino-4-imidazolecarboxyamide. 1-(5'-Phosphoribosyl)-5-amino-4-imidazolecarboxamide + Diphosphate <=> 5-Amino-4-imidazolecarboxyamide + 5-Phospho-alpha-D-ribose 1-diphosphate (R04378, EC 2.4.2.7). Catalysed by adenine phosphoribosyltransferase: CFF01_08045.
  AMP => Adenine. AMP + H2O <=> Adenine + D-Ribose 5-phosphate (R00182, EC 3.2.2.4). Catalysed by pyrimidine/purine-5'-nucleotide nucleosidase: CFF01_05620.
  Hypoxanthine => IMP. IMP + Diphosphate <=> Hypoxanthine + 5-Phospho-alpha-D-ribose 1-diphosphate (R01132, EC 2.4.2.8). Catalysed by hypoxanthine phosphoribosyltransferase: hpt (CFF01_15805).
  Adenine <=> Deoxyadenosine. Deoxyadenosine + Orthophosphate <=> Adenine + 2-Deoxy-D-ribose 1-phosphate (R02557, EC 2.4.2.1). Catalysed by purine-nucleoside phosphorylase: CFF01_14900; purine-nucleoside phosphorylase: deoD.
  dAMP <=> dADP. ATP + dAMP <=> ADP + dADP (R01547, EC 2.7.4.3). Catalysed by adenylate kinase: CFF01_08075.
  dAMP <=> Deoxyadenosine. dAMP + H2O <=> Deoxyadenosine + Orthophosphate (R02088, EC 3.1.3.5, 3.1.3.89). Catalysed by 5'-nucleotidase: CFF01_13040; 5'-nucleotidase: CFF01_11790; 5'/3'-nucleotidase: CFF01_13345; 5'-deoxynucleotidase: CFF01_09785; 5'-nucleotidase / UDP-sugar diphosphatase: ushA.
  Deoxyadenosine => Deoxyinosine. Deoxyadenosine + H2O <=> Deoxyinosine + Ammonia (R02556, EC 3.5.4.4). Catalysed by adenosine deaminase: CFF01_18435.
  Deoxyinosine <=> Hypoxanthine. Deoxyinosine + Orthophosphate <=> Hypoxanthine + 2-Deoxy-D-ribose 1-phosphate (R02748, EC 2.4.2.1). Catalysed by purine-nucleoside phosphorylase: CFF01_14900; purine-nucleoside phosphorylase: deoD.
  AMP <=> Adenine. AMP + Diphosphate <=> Adenine + 5-Phospho-alpha-D-ribose 1-diphosphate (R00190, EC 2.4.2.7). Catalysed by adenine phosphoribosyltransferase: CFF01_08045.
  Inosine <=> IMP. ATP + Inosine <=> ADP + IMP (R01131, EC 2.7.1.73). Catalysed by inosine kinase: CFF01_08085.
  Adenosine <=> Adenine. Adenosine + Orthophosphate <=> Adenine + alpha-D-Ribose 1-phosphate (R01561, EC 2.4.2.1). Catalysed by purine-nucleoside phosphorylase: CFF01_14900; purine-nucleoside phosphorylase: deoD; purine-nucleoside/S-methyl-5'-thioadenosine phosphorylase / adenosine deaminase: CFF01_04535.
  Xanthine => Xanthosine 5'-phosphate. Xanthosine 5'-phosphate + Diphosphate <=> Xanthine + 5-Phospho-alpha-D-ribose 1-diphosphate (R02142, EC 2.4.2.8). Catalysed by hypoxanthine phosphoribosyltransferase: hpt.
  Xanthosine 5'-phosphate => Xanthosine. Xanthosine 5'-phosphate + H2O <=> Xanthosine + Orthophosphate (R02719, EC 3.1.3.5). Catalysed by 5'-nucleotidase: CFF01_13040; 5'-nucleotidase: CFF01_11790; 5'/3'-nucleotidase: CFF01_13345; 5'-nucleotidase / UDP-sugar diphosphatase: ushA.
  Xanthosine <=> Xanthine. Xanthosine + Orthophosphate <=> Xanthine + alpha-D-Ribose 1-phosphate (R02297, EC 2.4.2.1). Catalysed by purine-nucleoside phosphorylase: CFF01_14900; purine-nucleoside phosphorylase: deoD.
  P1,P4-Bis(5'-adenosyl)tetraphosphate => ADP. P1,P4-Bis(5'-adenosyl)tetraphosphate + H2O <=> 2 ADP (R00125, EC 3.6.1.41). Catalysed by bis(5'-nucleosyl)-tetraphosphatase (symmetrical): CFF01_15120.
  ATP => AMP. ATP + H2O <=> AMP + Diphosphate (R00087, EC 3.6.1.9). Catalysed by nucleoside triphosphate diphosphatase: CFF01_13380.
  ATP => 3',5'-Cyclic AMP. ATP <=> 3',5'-Cyclic AMP + Diphosphate (R00089, EC 4.6.1.1). Catalysed by adenylate cyclase: CFF01_14235; adenylate cyclase, class 1: CFF01_01565.
  3',5'-Cyclic AMP => AMP. 3',5'-Cyclic AMP + H2O <=> AMP (R00191, EC 3.1.4.53). Catalysed by 3',5'-cyclic-AMP phosphodiesterase: CFF01_02620.
  ATP => dATP. ATP + Formate <=> dATP + CO2 + H2O (R11634, EC 1.1.98.6). Catalysed by ribonucleoside-triphosphate reductase (formate): CFF01_07065.
  GMP <=> Guanosine. ATP + Guanosine <=> ADP + GMP (R01228, EC 2.7.1.73). Catalysed by inosine kinase: CFF01_08085.
  Guanine => GMP. GMP + Diphosphate <=> Guanine + 5-Phospho-alpha-D-ribose 1-diphosphate (R01229, EC 2.4.2.8). Catalysed by hypoxanthine phosphoribosyltransferase: hpt.
  dGTP => dGMP. dGTP + H2O <=> dGMP + Diphosphate (R01855, EC 3.6.1.-). Catalysed by XTP/dITP diphosphohydrolase: rdgB (CFF01_13725).
  dGMP <=> Deoxyguanosine. dGMP + H2O <=> Deoxyguanosine + Orthophosphate (R01968, EC 3.1.3.5, 3.1.3.89). Catalysed by 5'-nucleotidase: CFF01_13040; 5'-nucleotidase: CFF01_11790; 5'/3'-nucleotidase: CFF01_13345; 5'-deoxynucleotidase: CFF01_09785; 5'-nucleotidase / UDP-sugar diphosphatase: ushA.
  dGMP <=> dGDP. ATP + dGMP <=> ADP + dGDP (R02090, EC 2.7.4.8). Catalysed by guanylate kinase: CFF01_17205.
  N6-Succino-2-amino-2'-deoxyadenylate => dZMP. N6-Succino-2-amino-2'-deoxyadenylate <=> dZMP + Fumarate (R12851, EC 4.3.2.2). Catalysed by adenylosuccinate lyase: CFF01_11555.
  dZMP => dZDP. dZMP + ATP <=> dZDP + ADP (R12852, EC 2.7.4.8). Catalysed by guanylate kinase: CFF01_17205.
  dZDP => dZTP. dZDP + ATP <=> dZTP + ADP (R12853, EC 2.7.4.6). Catalysed by nucleoside-diphosphate kinase: CFF01_07775.
  Deoxyguanosine <=> Guanine. Deoxyguanosine + Orthophosphate <=> Guanine + 2-Deoxy-D-ribose 1-phosphate (R01969, EC 2.4.2.1). Catalysed by purine-nucleoside phosphorylase: CFF01_14900; purine-nucleoside phosphorylase: deoD.
  dGTP => Deoxyguanosine. dGTP + H2O <=> Deoxyguanosine + Triphosphate (R01856, EC 3.1.5.1). Catalysed by dGTPase: CFF01_09790.
  GTP => GMP. GTP + H2O <=> GMP + Diphosphate (R00426, EC 3.6.1.9). Catalysed by nucleoside triphosphate diphosphatase: CFF01_13380.
  GTP => Guanosine 3'-diphosphate 5'-triphosphate. ATP + GTP <=> AMP + Guanosine 3'-diphosphate 5'-triphosphate (R00429, EC 2.7.6.5). Catalysed by GTP pyrophosphokinase: CFF01_13385; GTP diphosphokinase / guanosine-3',5'-bis(diphosphate) 3'-diphosphatase: CFF01_17215.
  Guanosine 3'-diphosphate 5'-triphosphate <=> Guanosine 3',5'-bis(diphosphate). Guanosine 3'-diphosphate 5'-triphosphate + H2O <=> Guanosine 3',5'-bis(diphosphate) + Orthophosphate (R03409, EC 3.6.1.11, 3.6.1.40). Catalysed by exopolyphosphatase / guanosine-5'-triphosphate,3'-diphosphate pyrophosphatase: CFF01_01680.
  Guanosine 3',5'-bis(diphosphate) <=> GDP. Guanosine 3',5'-bis(diphosphate) + H2O <=> GDP + Diphosphate (R00336, EC 3.1.7.2). Catalysed by GTP diphosphokinase / guanosine-3',5'-bis(diphosphate) 3'-diphosphatase: CFF01_17215.
  GTP => 3',5'-Cyclic GMP. GTP <=> 3',5'-Cyclic GMP + Diphosphate (R00434, EC 4.6.1.1). Catalysed by adenylate cyclase: CFF01_14235; adenylate cyclase, class 1: CFF01_01565.
  GTP => dGTP. GTP + Formate <=> dGTP + CO2 + H2O (R11633, EC 1.1.98.6). Catalysed by ribonucleoside-triphosphate reductase (formate): CFF01_07065.
  ITP => IDP. ITP + H2O <=> IDP + Orthophosphate (R00719, EC 3.6.1.73). Catalysed by inosine/xanthosine triphosphatase: CFF01_03540.
  IDP <=> ITP. ATP + IDP <=> ADP + ITP (R00722, EC 2.7.4.6). Catalysed by nucleoside-diphosphate kinase: CFF01_07775.
  ITP => IMP. ITP + H2O <=> IMP + Diphosphate (R00720, EC 3.6.1.66). Catalysed by XTP/dITP diphosphohydrolase: rdgB; nucleoside triphosphate diphosphatase: CFF01_13380.
  ADP-ribose => D-Ribose 5-phosphate. ADP-ribose + H2O <=> AMP + D-Ribose 5-phosphate (R01054, EC 3.6.1.13, 3.6.1.-). Catalysed by ADP-ribose diphosphatase: CFF01_02610; ADP compounds hydrolase: CFF01_00600.
  alpha-D-Ribose 1-phosphate <=> D-Ribose 5-phosphate (R01057, EC 5.4.2.2, 5.4.2.7). Catalysed by phosphoglucomutase: CFF01_09740; phosphopentomutase: CFF01_05335.
  XTP => Xanthosine 5'-phosphate. XTP + H2O <=> Xanthosine 5'-phosphate + Diphosphate (R02720, EC 3.6.1.66). Catalysed by XTP/dITP diphosphohydrolase: rdgB.
  dIDP <=> dITP. ATP + dIDP <=> ADP + dITP (R03530, EC 2.7.4.6). Catalysed by nucleoside-diphosphate kinase: CFF01_07775.
  dITP => 2'-Deoxyinosine 5'-phosphate. dITP + H2O <=> 2'-Deoxyinosine 5'-phosphate + Diphosphate (R03531, EC 3.6.1.66). Catalysed by XTP/dITP diphosphohydrolase: rdgB.
  2',3'-Cyclic AMP => 3'-AMP. 2',3'-Cyclic AMP + H2O <=> 3'-AMP (R03537, EC 3.1.4.16). Catalysed by 2',3'-cyclic-nucleotide 2'-phosphodiesterase / 3'-nucleotidase: CFF01_08420.
  3'-AMP => Adenosine. 3'-AMP + H2O <=> Adenosine + Orthophosphate (R01562, EC 3.1.3.6). Catalysed by 2',3'-cyclic-nucleotide 2'-phosphodiesterase / 3'-nucleotidase: CFF01_08420; 5'/3'-nucleotidase: CFF01_13345.
  2',3'-Cyclic GMP => Guanosine 3'-phosphate. 2',3'-Cyclic GMP + H2O <=> Guanosine 3'-phosphate (R05135, EC 3.1.4.16). Catalysed by 2',3'-cyclic-nucleotide 2'-phosphodiesterase / 3'-nucleotidase: CFF01_08420.
  Guanosine 3'-phosphate => Guanosine. Guanosine 3'-phosphate + H2O <=> Guanosine + Orthophosphate (R02148, EC 3.1.3.6). Catalysed by 2',3'-cyclic-nucleotide 2'-phosphodiesterase / 3'-nucleotidase: CFF01_08420; 5'/3'-nucleotidase: CFF01_13345.
  Sulfate => Adenylyl sulfate. ATP + Sulfate <=> Diphosphate + Adenylyl sulfate (R00529, EC 2.7.7.4). Catalysed by sulfate adenylyltransferase subunit 1: CFF01_12340; sulfate adenylyltransferase subunit 2: CFF01_12345.
  Adenylyl sulfate => 3'-Phosphoadenylyl sulfate. ATP + Adenylyl sulfate <=> ADP + 3'-Phosphoadenylyl sulfate (R00509, EC 2.7.1.25). Catalysed by adenylylsulfate kinase: cysC (CFF01_12330).

Modules complete in this genome:
  De novo purine biosynthesis, PRPP + glutamine => IMP (M00048)
  Adenine ribonucleotide biosynthesis, IMP => ADP,ATP (M00049)
  Guanine ribonucleotide biosynthesis, IMP => GDP,GTP (M00050)
  Deoxyribonucleotide biosynthesis, ADP/GDP/CDP/UDP => dATP/dGTP/dCTP/dUTP (M00053)
  PRPP biosynthesis, ribose-5P => PRPP (M00005)
